Organism: Falsirhodobacter algicola PG104, genome GCF_018279165.1 (Alphaproteobacteria); 4 of 7 orthologous groups of one pathway present.

- Dcd, dCTP deaminase (COG0717; EC 3.5.4.13): GR316_RS04555 (WP_211784851.1, 352 aa)
  dCTP + H2O + H(+) = dUTP + NH4(+)
- Dut, dUTP pyrophosphatase (dUTPase) (COG0756; EC 3.6.1.23): GR316_RS10585 (WP_211783882.1, 153 aa)
  dUTP + H2O = dUMP + diphosphate + H(+)
- ThyA, Thymidylate synthase (COG0207; EC 2.1.1.45): GR316_RS03830 (WP_211784724.1, 294 aa)
  dUMP + (6R)-5,10-methylene-5,6,7,8-tetrahydrofolate = 7,8-dihydrofolate + dTMP
- Tmk, Thymidylate kinase (COG0125; EC 2.7.4.9): GR316_RS00805 (WP_211784186.1, 202 aa)
  dTMP + ATP = dTDP + ADP
Not found in this genome: NrdD (COG1328), Dut2 (COG4508), ThyX (COG1351)

Pathway or system: Thymidylate biosynthesis.
